L-serine biosynthesis in Candidatus Thiodiazotropha endoloripes

Class: Amino-acid biosynthesis. Proteins placed by automatic annotation (unreviewed entries).

Sub-pathway: L-serine from 3-phospho-D-glycerate
Step 1 of 3: phosphoglycerate dehydrogenase (EC 1.1.1.95); 2-oxoglutarate reductase (EC 1.1.1.399). Genes: A3196_13280 (A0A1E2USC1)
  (2R)-3-phosphoglycerate + NAD(+) = 3-phosphooxypyruvate + NADH + H(+) [RHEA:12641]
  (R)-2-hydroxyglutarate + NAD(+) = 2-oxoglutarate + NADH + H(+) [RHEA:49612]
Step 2 of 3: phosphoserine transaminase (EC 2.6.1.52). Genes: serC (A3196_13275, A0A1E2UST3)
  O-phospho-L-serine + 2-oxoglutarate = 3-phosphooxypyruvate + L-glutamate [RHEA:14329]
  4-(phosphooxy)-L-threonine + 2-oxoglutarate = (R)-3-hydroxy-2-oxo-4-phosphooxybutanoate + L-glutamate [RHEA:16573]
